Glycerol degradation via glycerol kinase pathway in Diaphorobacter ruginosibacter

Class: Polyol metabolism. Proteins placed by automatic annotation (unreviewed entries).

Sub-pathway: sn-glycerol 3-phosphate from glycerol
Step 1 of 1: glycerol kinase (EC 2.7.1.30). Genes: glpK (H9K76_01845, A0A7G9RPY6)
  glycerol + ATP = sn-glycerol 3-phosphate + ADP + H(+) [RHEA:21644]
